Organism: Litoreibacter ponti. Proteins placed by automatic annotation (unreviewed entries).

Sub-pathway: 5-phospho-alpha-D-ribose 1-diphosphate from D-ribose 5-phosphate (route I)
Step 1 of 1: ribose-phosphate diphosphokinase (EC 2.7.6.1). Genes: prs (C8N43_1662, A0A2T6BLY3)
  D-ribose 5-phosphate + ATP = 5-phospho-alpha-D-ribose 1-diphosphate + AMP + H(+) [RHEA:15609]

Not placed at a step:
Member: phosphopentomutase (EC 5.4.2.7). Genes: deoB (C8N43_3274, A0A2T6BEG9)
  alpha-D-ribose 1-phosphate = D-ribose 5-phosphate [RHEA:18793]
  2-deoxy-alpha-D-ribose 1-phosphate = 2-deoxy-D-ribose 5-phosphate [RHEA:27658]

Pathway: 5-phospho-alpha-D-ribose 1-diphosphate biosynthesis (metabolic intermediate biosynthesis) in Litoreibacter ponti.
